Efferocytosis - Starkeya sp. ORNL1
KEGG pathway star04148
Organism: Starkeya sp. ORNL1 (Prokaryotes > Bacteria > Alphaproteobacteria > Starkeya)
Genes are placed on KEGG's reference pathway by orthology. The organism may not use every step.
Class: Cellular Processes > Transport and catabolism

## Genes
  rocF (G3545_23115): arginase [K01476; EC 3.5.3.1]
  G3545_17675: type III PLP-dependent enzyme [K01581; EC 4.1.1.17]
  petA (G3545_28095): ubiquinol-cytochrome c reductase iron-sulfur subunit [K00411; EC 7.1.1.8]
